Tocopherol biosynthesis in Phoenix dactylifera

Class: Cofactor biosynthesis. Proteins placed by automatic annotation (unreviewed entries).

Other members. Genes: LOC103707082 (A0A8B7MTT7), LOC120105149 (A0A8B8ZJ02), LOC103717661 (A0A8B8ZPT0), LOC103696389 (A0A8B8ZU52)
